One subsystem of EMBL GEMs Porphyrobacter sanguineus DSM 11032, a genome-scale metabolic model of Porphyrobacter sanguineus DSM 11032: 6 reactions and 5 genes.
The model file names no subsystems; reactions are grouped by the subsystem or pathway that their identifiers have in BiGG, VMH, KEGG or MetaCyc, so a group may be only a fragment of its pathway.

- Adenosine 5'-phosphosulfate + Reduced thioredoxin -> AMP + 2 H+ + Sulfite + Oxidized thioredoxin in the cytosol. Adenosine 5'-phosphosulfate reductase; (EC 1.8.4.10), encoded by WP_072672666.1.
- 5 H+ + 3 NADPH + Sulfite -> 3 H2O + Hydrogen sulfide + 3 NADP+ in the cytosol. Sulfite reductase (NADPH2) (EC 1.8.1.2), encoded by WP_072672667.1 and WP_072674089.1.
- Reduced FMN + O2 + Taurine -> Aminoacetaldehyde + FMN + H+ + H2O + Sulfite in the cytosol. FMNH2 dependent monooxygenase, encoded by WP_072673800.1.
- Aminoacetaldehyde + H2O + NAD+ -> Glycine + 2 H+ + NADH in the cytosol. Aminoacetaldehyde oxidation, encoded by WP_072673771.1.
- 3 H2O + 3 NADP+ + Methanethiol <-> 4 H+ + Methanesulfonate + 3 NADPH in the cytosol. Metanesulfonate reductase  NADPH2 (EC 1.8.2.2), no gene assigned.
- 3 Menaquinol 8 [cytosol] + 2 H+ [periplasm] + Sulfite [periplasm] -> 3 Menaquinone 8 [cytosol] + 3 H2O [periplasm] + Hydrogen sulfide [periplasm]. Sulfite reductase (menaquinol) periplasmic, no gene assigned.

Genes: WP_072673771.1, WP_072672666.1, WP_072673800.1, WP_072672667.1, WP_072674089.1

Subsystem: Sulfur metabolism